# Nucleotide metabolism > purines > catabolism > ureidoglycolate amidohydrolase

Organism: Carica papaya
Source: MapMan bin assignment (PLAZA 5.0)

Genes assigned to this bin (1):
- Cpa.g.sc58.52

Identifier: 6.1.5.10
Parent bin: Nucleotide metabolism > purines > catabolism
